Pyrimidine metabolism in Mixta mediterraneensis
Subsystem of 2758443.3 (emmamglass/ProbioticsAndWomensHealth), a genome-scale metabolic model of Mixta mediterraneensis. It holds 70 reactions and 64 genes.
The model file names no subsystems; reactions are grouped by the subsystem or pathway that their identifiers have in BiGG, VMH, KEGG or MetaCyc, so a group may be only a fragment of its pathway.
Gene identifiers with a prefix, such as pagc:BEE12_02770, appear to be sequence matches in KEGG and can belong to other species.

reaction | equation | compartment | EC | gene rule | PMID
rxn29952_c: 5'-Nucleotidase (Dcmp) | dCMP + H2O -> Deoxycytidine + Phosphate | cytosol | 3.1.3.-, 3.1.3.5 | pagc:BEE12_02770 or kln:LH22_03830 or acel:acsn021_34180 or bana:BARAN1_0251 or koe:A225_0636 or fri:FraEuI1c_0453 or nmk:CHR53_23625 or pagc:BEE12_11800 or pey:EE896_16405 or hip:CGSHiEE_04680 | -
rxn01800_c: Deoxycytidine aminohydrolase | H2O + H+ + Deoxycytidine <-> NH3 + Deoxyuridine | cytosol | 3.5.4.14, 3.5.4.5 | dau:Daud_2046 or pva:Pvag_2020 | -
rxn01799_c: deoxyuridine:orthophosphate 2-deoxy-D-ribosyltransferase | Phosphate + Deoxyuridine <-> Uracil + deoxyribose-1-phosphate | cytosol | 2.4.2.1, 2.4.2.23, 2.4.2.3 | pey:EE896_03495 or pagc:BEE12_03585 or pam:PANA_0188 or paq:PAGR_g4090 or apv:Apar_0977 | -
rxn29942_c: UMP diphosphorylase | Uracil + PRPP -> PPi + H+ + UMP | cytosol | 2.4.2.9 | pam:PANA_2826 | -
rxn31059_c: Rxnqt-4150 | UMP + H2O -> Uridine + Phosphate | cytosol | 3.1.3.5 | pagc:BEE12_02770 or kln:LH22_03830 or acel:acsn021_34180 or bana:BARAN1_0251 or koe:A225_0636 or fri:FraEuI1c_0453 or nmk:CHR53_23625 or pagc:BEE12_11800 or pey:EE896_16405 or hip:CGSHiEE_04680 | -
rxn33463_c: Cytidine Deaminase | H2O + H+ + Cytidine <-> NH3 + Uridine | cytosol | 3.5.4.5 | dau:Daud_2046 or pva:Pvag_2020 | -
rxn01366_c: Uridine:Phosphate Alpha-D-Ribosyltransferase | Phosphate + Uridine <-> Uracil + Ribose 1-phosphate | cytosol | 2.4.2.2, 2.4.2.3 | pagc:BEE12_11315 or pam:PANA_0188 or paq:PAGR_g4090 | -
rxn01648_c: Cytidine:orthophosphate alpha-D-ribosyltransferase | Cytosine + Ribose 1-phosphate -> Phosphate + Cytidine | cytosol | 2.4.2.2 | pagc:BEE12_11315 | -
rxn01705_c: dCTP:cytidine 5'-phosphotransferase | dCTP + Cytidine <-> CMP + H+ + dCDP | cytosol | 2.7.1.48 | pstw:DSJ_16105 | -
rxn30430_c: 2'-Deoxycytidine diphosphate:oxidized-thioredoxin 2'-oxidoreductase | CDP + trdrd <-> dCDP + H2O + trdox | cytosol | 1.17.4.1 | min:Minf_1076 or pey:EE896_04620 or pzi:CWO85_01355 or pagg:AL522_17465 or pao:Pat9b_3025 or paj:PAJ_1905 | -
rxn28376_c: Cytidylate Kinase | ATP + H+ + dCMP <-> ADP + dCDP | cytosol | 2.7.4.14, 2.7.4.25 | pagc:BEE12_13455 | -
rxn32308_c: Dcdp Phosphotransferase | ATP + dCDP <-> dCTP + ADP | cytosol | 2.7.4.6 | pam:PANA_2862 | -
rxn01674_c: dCTP:uridine 5'-phosphotransferase | Uridine + dCTP <-> H+ + UMP + dCDP | cytosol | 2.7.1.48 | pstw:DSJ_16105 | -
rxn32095_c: Ump Kinase | ATP + H+ + UMP <-> ADP + UDP | cytosol | 2.7.4.14, 2.7.4.22, 2.7.4.4 | pao:Pat9b_0751 or pagc:BEE12_13455 | -
rxn00715_c: ITP:uridine 5'-phosphotransferase | ITP + Uridine <-> H+ + IDP + UMP | cytosol | 2.7.1.48 | pstw:DSJ_16105 | -
rxn00707_c: ITP:cytidine 5'-phosphotransferase | ITP + Cytidine <-> CMP + H+ + IDP | cytosol | 2.7.1.48 | pstw:DSJ_16105 | -
rxn01679_c: dUTP:uridine 5'-phosphotransferase | Uridine + dUTP <-> H+ + UMP + dUDP | cytosol | 2.7.1.48 | pstw:DSJ_16105 | -
rxn01370_c: dGTP:uridine 5'-phosphotransferase | dGTP + Uridine <-> H+ + UMP + dGDP | cytosol | 2.7.1.48 | pstw:DSJ_16105 | -
rxn38833_c: GTP:uridine 5'-phosphotransferase | GTP + Uridine <-> GDP + H+ + UMP | cytosol | 2.7.1.48 | pstw:DSJ_16105 | -
rxn00712_c: UTP:uridine 5'-phosphotransferase | UTP + Uridine <-> UDP + H+ + UMP | cytosol | 2.7.1.48 | pstw:DSJ_16105 | -
rxn01516_c: dTTP:uridine 5'-phosphotransferase | Uridine + TTP <-> H+ + UMP + dTDP | cytosol | 2.7.1.48 | pstw:DSJ_16105 | -
rxn38831_c: ATP:uridine 5'-phosphotransferase | ATP + Uridine <-> ADP + H+ + UMP | cytosol | 2.7.1.48 | pstw:DSJ_16105 | -
rxn01129_c: dATP:uridine 5'-phosphotransferase | dATP + Uridine <-> H+ + UMP + dADP | cytosol | 2.7.1.48 | pstw:DSJ_16105 | -
rxn01128_c: dATP:cytidine 5'-phosphotransferase | dATP + Cytidine <-> CMP + H+ + dADP | cytosol | 2.7.1.48 | pstw:DSJ_16105 | -
rxn33672_c: Thymidylate Kinase | ATP + H+ + dTMP <-> dTDP + ADP | cytosol | 2.7.4.12, 2.7.4.13, 2.7.4.9 | pey:EE896_12080 | -
rxn32898_c: Dtdp Phosphotransferase | ATP + dTDP <-> TTP + ADP | cytosol | 2.7.4.6 | pam:PANA_2862 | -
rxn01515_c: dTTP:cytidine 5'-phosphotransferase | TTP + Cytidine <-> CMP + H+ + dTDP | cytosol | 2.7.1.48 | pstw:DSJ_16105 | -
rxn01510_c: dGTP:cytidine 5'-phosphotransferase | dGTP + Cytidine <-> CMP + H+ + dGDP | cytosol | 2.7.1.48 | pstw:DSJ_16105 | -
rxn30431_c: 2'-Deoxyuridine 5'-diphosphate:oxidized-thioredoxin | trdrd + UDP <-> dUDP + trdox + H2O | cytosol | 1.17.4.1 | min:Minf_1076 or pey:EE896_04620 or pzi:CWO85_01355 or pagg:AL522_17465 or pao:Pat9b_3025 or paj:PAJ_1905 | -
rxn30447_c: ATP:dUMP phosphotransferase | ATP + H+ + dUMP <-> ADP + dUDP | cytosol | 2.7.4.4, 2.7.4.9 | pey:EE896_12080 | -
rxn33340_c: Dudp Phosphotransferase | ATP + dUDP <-> ADP + dUTP | cytosol | 2.7.4.6 | pam:PANA_2862 | -
rxn32257_c: Dutp Pyrophosphatase | dUTP + H2O -> PPi + 2 H+ + dUMP | cytosol | 3.6.1.19, 3.6.1.23 | pagc:BEE12_20470 or gct:GC56T3_0826 or plf:PANA5342_0128 or pagc:BEE12_03400 | -
rxn29956_c: 5'-Nucleotidase (Dump) | dUMP + H2O -> Deoxyuridine + Phosphate | cytosol | 3.1.3.5 | pagc:BEE12_02770 or kln:LH22_03830 or acel:acsn021_34180 or bana:BARAN1_0251 or koe:A225_0636 or fri:FraEuI1c_0453 or nmk:CHR53_23625 or pagc:BEE12_11800 or pey:EE896_16405 or hip:CGSHiEE_04680 | -
rxn01518_c: ATP:deoxyuridine 5'-phosphotransferase | ATP + Deoxyuridine <-> ADP + H+ + dUMP | cytosol | 2.7.1.21 | plf:PANA5342_2080 | -
rxn32556_c: 5,10-Methylenetetrahydrofolate:dUMP C-methyltransferase | 5-10-Methylenetetrahydrofolate + dUMP -> dTMP + Dihydrofolate | cytosol | 2.1.1.45 | pstw:DSJ_04935 | -
rxn29955_c: 5'-nucleotidase (dTMP) | dTMP + H2O -> Thymidine + Phosphate | cytosol | 3.1.3.35, 3.1.3.5 | pagc:BEE12_02770 or kln:LH22_03830 or acel:acsn021_34180 or bana:BARAN1_0251 or koe:A225_0636 or fri:FraEuI1c_0453 or nmk:CHR53_23625 or pagc:BEE12_11800 or pey:EE896_16405 or hip:CGSHiEE_04680 | -
rxn01146_c: Thymidine:Phosphate Deoxy-Alpha-D-Ribosyltransferase | Phosphate + Thymidine <-> deoxyribose-1-phosphate + Thymine | cytosol | 2.4.2.2, 2.4.2.4 | pey:EE896_03495 or pagc:BEE12_11315 | -
rxn01143_c: ATP:thymidine 5'-phosphotransferase | Thymidine + ATP <-> dTMP + ADP + H+ | cytosol | 2.7.1.21 | plf:PANA5342_2080 | -
rxn01706_c: dUTP:cytidine 5'-phosphotransferase | dUTP + Cytidine <-> CMP + H+ + dUDP | cytosol | 2.7.1.48 | pstw:DSJ_16105 | -
rxn32567_c: Dctp Deaminase | H2O + H+ + dCTP <-> NH3 + dUTP | cytosol | 3.5.4.13 | paq:PAGR_g1520 | -
rxn32758_c: Thioredoxin Reductase (Nadph) | NADPH + H+ + trdox <-> NADP + trdrd | cytosol | 1.6.4.5, 1.8.1.9 | chy:CHY_0560 or ipo:Ilyop_2474 or hlr:HALLA_16110 or sali:L593_11230 or mmin:MMIN_38450 or mthn:4412656_02447 or pto:PTO0734 or pagc:BEE12_13390 | -
rxn00368_c: UTP:cytidine 5'-phosphotransferase | UTP + Cytidine <-> UDP + CMP + H+ | cytosol | 2.7.1.48 | pstw:DSJ_16105 | -
rxn00365_c: ATP:cytidine 5'-phosphotransferase | ATP + Cytidine <-> ADP + CMP + H+ | cytosol | 2.7.1.-, 2.7.1.213, 2.7.1.48 | pstw:DSJ_16105 | -
rxn00369_c: GTP:cytidine 5'-phosphotransferase | GTP + Cytidine <-> GDP + CMP + H+ | cytosol | 2.7.1.-, 2.7.1.48 | pstw:DSJ_16105 | -
rxn32982_c: Cytidine-5'-Monophosphate Phosphohydrolase | CMP + H2O -> Cytidine + Phosphate | cytosol | 3.1.3.5, 3.1.3.91 | pagc:BEE12_02770 or kln:LH22_03830 or acel:acsn021_34180 or bana:BARAN1_0251 or koe:A225_0636 or fri:FraEuI1c_0453 or nmk:CHR53_23625 or pagc:BEE12_11800 or pey:EE896_16405 or hip:CGSHiEE_04680 | -
rxn15049_c: Cytidine-5'-Monophosphate Phosphoribohydrolase | H2O + CMP <-> Cytosine + alpha-D-Ribose 5-phosphate | cytosol | 3.2.2.10 | pao:Pat9b_3110 | -
rxn19341_c: 2',3'-Cyclic UMP 3'-nucleotidohydrolase | 2',3'-Cyclic UMP + H2O <-> 3'-UMP + H+ | cytosol | 3.1.4.16 | pagc:BEE12_04355 or nmk:CHR53_23625 | -
rxn17767_c: 3'-nucleotidase (3'-UMP) | H2O + 3'-UMP -> Phosphate + Uridine | cytosol | 3.1.3.6 | pagc:BEE12_04355 or nmk:CHR53_23625 | -
rxn19340_c: 2',3'-Cyclic CMP 3'-nucleotidohydrolase | 2',3'-Cyclic CMP + H2O <-> 3'-CMP + H+ | cytosol | 3.1.4.16 | pagc:BEE12_04355 or nmk:CHR53_23625 | -
rxn17766_c: 3'-nucleotidase (3'-cMP) | H2O + 3'-CMP -> Phosphate + Cytidine | cytosol | 3.1.3.6 | pagc:BEE12_04355 or nmk:CHR53_23625 | -
rxn16149_c: 3-Hydroxypropionate:Nadp+ Oxidoreductase | Hydracrylic acid + NADP <-> 3-Oxopropanoate + NADPH + H+ | cytosol | 1.1.1.-, 1.1.1.298 | pagc:BEE12_16845 or pey:EE896_18750 | -
rxn29978_c: Udpglucose Pyrophosphohydrolase | H2O + UDP-glucose -> 2 H+ + Glucose-1-phosphate + UMP | cytosol | 3.6.1.45, 3.6.1.8, 3.6.1.9 | plf:PANA5342_0956 | -
rxn27766_c: Cytidylate Kinase | ATP + CMP + H+ <-> ADP + CDP | cytosol | 2.7.4.14, 2.7.4.25 | pagc:BEE12_13455 | -
rxn32981_c: ATP:CDP phosphotransferase | ATP + CDP <-> ADP + CTP | cytosol | 2.7.4.6 | pam:PANA_2862 | -
rxn00367_c: Ctp Diphosphohydrolase (Diphosphate-Forming) | CTP + H2O -> PPi + CMP + 2 H+ | cytosol | 3.6.1.-, 3.6.1.65, 3.6.1.8 | plf:PANA5342_0956 | -
rxn00407_c: CTP aminohydrolase | H2O + CTP + H+ <-> NH3 + UTP | cytosol | 3.5.4.13 | paq:PAGR_g1520 | -
rxn00463_c: Uridine triphosphate pyrophosphohydrolase | UTP + H2O -> PPi + 2 H+ + UMP | cytosol | 3.6.1.19, 3.6.1.8 | plf:PANA5342_0956 | -
rxn33550_c: ATP:UDP phosphotransferase | ATP + UDP <-> ADP + UTP | cytosol | 2.7.4.6 | pam:PANA_2862 | -
rxn33242_c: CTP synthase | H2O + ATP + L-Glutamine + UTP -> ADP + Phosphate + L-Glutamate + CTP + 2 H+ | cytosol | 6.3.4.2 | hhm:BN341_18130 or pstw:DSJ_05130 | -
rxn32058_c: Utp:Ammonia Ligase (Adp-Forming) | ATP + NH3 + UTP -> ADP + Phosphate + CTP + 2 H+ | cytosol | 6.3.4.2 | hhm:BN341_18130 or pstw:DSJ_05130 | -
rxn00107_c: Atp:2'-Deoxy-5-Hydroxymethylcytidine-5'-Diphosphate Phosphotransferase | 2'-Deoxy-5-hydroxymethylcytidine-5'-diphosphate + ATP <-> 2'-Deoxy-5-hydroxymethylcytidine-5'-triphosphate + ADP | cytosol | 2.7.4.6 | pam:PANA_2862 | -
rxn38244_c: ODCase | Orotidylic acid + H+ -> CO2 + UMP | cytosol | 4.1.1.23 | pva:Pvag_1487 | -
rxn38060_c: CARBPSYN-RXN | H2O + 2 ATP + L-Glutamine + H2CO3 -> 2 ADP + Phosphate + L-Glutamate + 2 H+ + Carbamoylphosphate | cytosol | 6.3.5.5 | pagc:BEE12_10150 or haxi:HAALTHF_04080n or pagc:BEE12_10155 | -
rxn35448_c: ASPCARBTRANS-RXN | L-Aspartate + Carbamoylphosphate -> Phosphate + H+ + N-Carbamoyl-L-aspartate | cytosol | 2.1.3.2 | pdis:D8B20_02320 or psts:E05_18810 | -
rxn35449_c: Dihydroorotase | N-Carbamoyl-L-aspartate + H+ <-> H2O + S-Dihydroorotate | cytosol | 3.5.2.3 | pva:Pvag_2747 or pey:EE896_12250 | -
rxn31423_c: (S)-dihydroorotate:quinone oxidoreductase | S-Dihydroorotate + Chinone <-> Orotate + Quinol | cytosol | 1.3.5.2 | pagc:BEE12_13605 | -
rxn38243_c: OPRT | PPi + H+ + Orotidylic acid <-> PRPP + Orotate | cytosol | 2.4.2.10 | pagc:BEE12_06455 | -
rxn01361_c: (S)-Dihydroorotate:Nad+ Oxidoreductase | NAD + S-Dihydroorotate <-> NADH + H+ + Orotate | cytosol | 1.3.1.14, 1.3.3.2 | abi:Aboo_0832 | -
rxn16794_c: (Z)-3-ureidoacrylate-peracid amidohydrolase | (2Z)-3-(carbamoylamino)prop-2-eneperoxoic acid + H2O <-> (2Z)-3-aminoprop-2-eneperoxoic acid + H+ + Carbamate | cytosol | 3.5.1.-, 3.5.1.110 | rhz:RHPLAN_36250 | -
rxn16826_c: Ureidoacrylate Amidohydrolase | (2Z)-3-(carbamoylamino)prop-2-enoate + H2O -> (2Z)-3-aminoprop-2-enoate + H+ + Carbamate | cytosol | 3.5.1.110 | rhz:RHPLAN_36250 | -

Genes: pagc:BEE12_02770, kln:LH22_03830, acel:acsn021_34180, bana:BARAN1_0251, koe:A225_0636, fri:FraEuI1c_0453, nmk:CHR53_23625, pagc:BEE12_11800, pey:EE896_16405, hip:CGSHiEE_04680, pam:PANA_2826, min:Minf_1076, pey:EE896_04620, pzi:CWO85_01355, pagg:AL522_17465, pao:Pat9b_3025, paj:PAJ_1905, pagc:BEE12_20470, gct:GC56T3_0826, plf:PANA5342_0128, pagc:BEE12_03400, pao:Pat9b_3110, pagc:BEE12_04355, pagc:BEE12_16845, pey:EE896_18750, chy:CHY_0560, ipo:Ilyop_2474, hlr:HALLA_16110, sali:L593_11230, mmin:MMIN_38450, mthn:4412656_02447, pto:PTO0734, pagc:BEE12_13390, dau:Daud_2046, pva:Pvag_2020, pao:Pat9b_0751, pagc:BEE12_13455, plf:PANA5342_0956, pey:EE896_03495, pagc:BEE12_11315, pagc:BEE12_03585, pam:PANA_0188, paq:PAGR_g4090, apv:Apar_0977, plf:PANA5342_2080, pey:EE896_12080, pam:PANA_2862, pstw:DSJ_04935, pstw:DSJ_16105, pva:Pvag_1487, pagc:BEE12_10150, haxi:HAALTHF_04080n, pagc:BEE12_10155, hhm:BN341_18130, pstw:DSJ_05130, pagc:BEE12_13605, pva:Pvag_2747, pey:EE896_12250, pagc:BEE12_06455, rhz:RHPLAN_36250, pdis:D8B20_02320, psts:E05_18810, paq:PAGR_g1520, abi:Aboo_0832